L-isoleucine biosynthesis in Acetobacter tropicalis

Class: Amino-acid biosynthesis. Proteins placed by automatic annotation (unreviewed entries).

Sub-pathway: L-isoleucine from 2-oxobutanoate
Step 1 of 4: acetolactate synthase (EC 2.2.1.6). Genes: AtDm6_2065 (A0A094YLC8), AtDm6_2064 (A0A094YQE3)
  2 pyruvate + H(+) = (2S)-2-acetolactate + CO2 [RHEA:25249]
Step 2 of 4: ketol-acid reductoisomerase (NADP(+)) (EC 1.1.1.86); ketol-acid reductoisomerase [NAD(P)(+)] (EC 1.1.1.383). Genes: ilvC (AtDm6_2063, A0A095B1K0)
  (2R)-2,3-dihydroxy-3-methylbutanoate + NADP(+) = (2S)-2-acetolactate + NADPH + H(+) [RHEA:22068]
  (2R,3R)-2,3-dihydroxy-3-methylpentanoate + NADP(+) = (S)-2-ethyl-2-hydroxy-3-oxobutanoate + NADPH + H(+) [RHEA:13493]
Step 3 of 4: dihydroxy-acid dehydratase (EC 4.2.1.9). Genes: ilvD (AtDm6_1821, A0A094YNK2)
  (2R,3R)-2,3-dihydroxy-3-methylpentanoate = (S)-3-methyl-2-oxopentanoate + H2O [RHEA:27694]
  (2R)-2,3-dihydroxy-3-methylbutanoate = 3-methyl-2-oxobutanoate + H2O [RHEA:24809]
Step 4 of 4: branched-chain-amino-acid transaminase (EC 2.6.1.42). Genes: AtDm6_1228 (A0A095B607)
  L-leucine + 2-oxoglutarate = 4-methyl-2-oxopentanoate + L-glutamate [RHEA:18321]
  L-isoleucine + 2-oxoglutarate = (S)-3-methyl-2-oxopentanoate + L-glutamate [RHEA:24801]
  L-valine + 2-oxoglutarate = 3-methyl-2-oxobutanoate + L-glutamate [RHEA:24813]
